Organism: Avicennia marina
Source: MapMan bin assignment (PLAZA 5.0)

Genes assigned to this bin (1):
- MSTRG.11901

MapMan bin: Protein biosynthesis > translation elongation > eEF2 mRNA-translocation factor activity > regulatory eEF2 diphthamide-modification > diphthamide biosynthesis protein (DPH1)
Identifier: 17.5.2.2.1
Parent bin: Protein biosynthesis > translation elongation > eEF2 mRNA-translocation factor activity > regulatory eEF2 diphthamide-modification
